Tetrahydrofolate interconversion in Tepidimonas alkaliphilus

Class: One-carbon metabolism. Proteins placed by automatic annotation (unreviewed entries).

Member: glycine hydroxymethyltransferase (EC 2.1.2.1). Genes: glyA1 (Talka_01676, A0A554W6R3)
  (6R)-5,10-methylene-5,6,7,8-tetrahydrofolate + glycine + H2O = (6S)-5,6,7,8-tetrahydrofolate + L-serine [RHEA:15481]
Member: methylenetetrahydrofolate reductase (NADH) (EC 1.5.1.54); methylenetetrahydrofolate reductase [NAD(P)H] (EC 1.5.1.20). Genes: metF (Talka_01029, A0A554W991)
  (6S)-5-methyl-5,6,7,8-tetrahydrofolate + NAD(+) = (6R)-5,10-methylene-5,6,7,8-tetrahydrofolate + NADH + H(+) [RHEA:19821]
Member: methenyltetrahydrofolate cyclohydrolase (EC 3.5.4.9); methylenetetrahydrofolate dehydrogenase (NADP(+)) (EC 1.5.1.5). Genes: folD (Talka_00852, A0A554WA94)
  (6R)-5,10-methenyltetrahydrofolate + H2O = (6R)-10-formyltetrahydrofolate + H(+) [RHEA:23700]
  (6R)-5,10-methylene-5,6,7,8-tetrahydrofolate + NADP(+) = (6R)-5,10-methenyltetrahydrofolate + NADPH [RHEA:22812]
